# 481765 targets

Organism: Arabidopsis lyrata
Source: PlantRegMap
Method: promoter scan with the factor's binding motif, no further support

Genes with the motif in their promoter (160):
311525, 315636, 317904, 320052, 320641, 320998, 321719, 323329, 326529, 328572, 330565, 330886, 333932, 334057, 336541, 338459, 341099, 343446, 345276, 347015, 350641, 351441, 354789, 358754, 359121,
470310, 471019, 471021, 471234, 471294, 471391, 472589, 473807, 474771, 474876, 475008, 475042, 475062, 475305, 477065, 477743, 480035, 480879, 481013, 481654, 482689, 483437, 483894, 484507, 485364,
485932, 486214, 486531, 488214, 490170, 490321, 490448, 490648, 490668, 491288, 492137, 492216, 493082, 493381, 493511, 493918, 494165, 494333, 494697, 494746, 495006, 495190, 495376, 495669, 497203,
497304, 497341, 887648, 888419, 889339, 890516, 890866, 891161, 891581, 893320, 896947, 897291, 898687, 898691, 899139, 899400, 901060, 903317, 903400, 905677, 906116, 906383, 906782, 907098, 907330,
908123, 909475, 910393, 912760, 913514, 914546, 914738, 916456, 918819, 919017, 919252, 919275, 920338, 920528, 920601, 920861, 921494, 921875, 922101, 923437, 923885, 925751, 926277, 927238, 927883,
928634, 929910, 930529, 930645, 930652, 931035, 931328, 931476, 931987, 932000, 932002, 932003, 933395, 936765, 937320, 937443, 939057, 940499, 940569, 941961, 942576, 943178, 944670, 945400, 945926,
946278, 946644, 946899, 947760, 949425, 951876, 952040, 952098, 952110, 952206
